Reactions with no subsystem in Penicillium decumbens (part 2 of 9)
Subsystem of Pdecumbens (Penicillium-GEMs), a genome-scale metabolic model of Penicillium decumbens. It holds 2044 reactions and 1163 genes.

reaction | equation | compartment | EC | gene rule | PMID
no name ENZRXN-23123 | an oxidized electron acceptor + beta-cyclopiazonate => alpha-cyclopiazonate + a reduced electron acceptor | CCO-CYTOSOL | - | PENSP11T00000003392 | -
no name ENZRXN-23126 | alpha-cyclopiazonate + NAD(P)H + oxygen + H+ => 2-oxocyclopiazonate + NAD(P)+ + H2O | CCO-CYTOSOL | - | PENSP11T00000002340 or PENSP11T00000002651 | -
no name ENZRXN-14402 | S-ureidoglycolate + NAD(P)+ => oxalurate + NAD(P)H + H+ | CCO-CYTOSOL | - | PENSP11T00000006680 | -
4,4-dimethylzymosterol 4-monooxygenase | 4,4-dimethylzymosterol + 3 NAD(P)H + 3 oxygen + 2 H+ => 4alpha-carboxy-4beta-methyl-5alpha-cholesta-8,24-dien-3beta-ol + 3 NAD(P)+ + 4 H2O | CCO-CYTOSOL | - | PENSP11T00000006726 | -
no name ENZRXN-18181 | NAD(P)+ + a 1-alkanal <=> an alk-2-enal + NAD(P)H + H+ | CCO-CYTOSOL | - | PENSP11T00000006927 | -
no name RXN-14535 | NADP+ + a 1-alkanal <=> an alk-2-enal + NADPH + H+ | CCO-CYTOSOL | - | PENSP11T00000004169 or PENSP11T00000006927 | -
8beta-hydroxyfusicocca-1,10(14)-dien-16-al reductase | 8beta-hydroxyfusicocca-1,10(14)-diene-16-al + NAD(P)H + H+ => fusicocca-1,10(14)-diene-8beta,16-diol + NAD(P)+ | CCO-CYTOSOL | - | PENSP11T00000006905 | -
no name ENZRXN-22298 | aurachin C + NAD(P)H + oxygen + H+ <=> 4-hydroxy-2-methyl-3-oxo-4-farnesyl-3,4-dihydroquinoline-1-oxide + NAD(P)+ + H2O | CCO-CYTOSOL | - | PENSP11T00000007063 | -
no name ENZRXN-4202 | NAD(P)+ + S-(hydroxymethyl)glutathione => S-formylglutathione + NAD(P)H + H+ | CCO-CYTOSOL | - | PENSP11T00000000676 | -
no name ENZRXN-4221 | S-formylglutathione + H2O => formate + glutathione + H+ | CCO-CYTOSOL | - | PENSP11T00000004088 | -
no name ENZRXN0-783 | CTP + formate + H+ => CO2 + dCTP + H2O | CCO-CYTOSOL | - | - | -
no name ENZRXN0-6213 | dCTP + H2O => dCMP + diphosphate + H+ | CCO-CYTOSOL | - | PENSP11T00000006971 | -
no name ENZRXN-21269 | ATP + dCMP => ADP + dCDP | CCO-CYTOSOL | - | PENSP11T00000000060 | -
no name ENZRXN66-2242 | ATP + dCDP => ADP + dCTP | CCO-CYTOSOL | - | PENSP11T00000000278 | -
no name ENZRXN3O-1203 | dCMP + H+ + H2O => ammonium + dUMP | CCO-CYTOSOL | - | PENSP11T00000006648 | -
no name ENZRXN0-7653 | dUMP + H2O => 2'-deoxyuridine + phosphate | CCO-CYTOSOL | - | PENSP11T00000002459 | -
no name ENZRXN-9564 | dUMP + a 5,10-methylene-tetrahydrofolate => a 7,8-dihydrofolate + dTMP | CCO-CYTOSOL | - | PENSP11T00000005757 | -
no name ENZRXN-23144 | a 7,8-dihydrofolate + NADPH + H+ => NADP+ + a tetrahydrofolate | CCO-CYTOSOL | - | PENSP11T00000005757 | -
no name ENZRXN-8882 | ATP + formate + a tetrahydrofolate => ADP + an N10-formyl-tetrahydrofolate + phosphate | CCO-CYTOSOL | - | PENSP11T00000005322 | -
10-formyltetrahydrofolate amidohydrolase | an N10-formyl-tetrahydrofolate + H2O => formate + tetrahydropteroyl mono-L-glutamate | CCO-CYTOSOL | - | PENSP11T00000001363 | -
no name ENZRXN-18100 | N-benzylformamide + H2O <=> benzylamine + formate | CCO-CYTOSOL | - | PENSP11T00000001734 | -
no name ENZRXN-13984 | formate + NAD+ => CO2 + NADH | CCO-CYTOSOL | - | PENSP11T00000007206 | -
no name ENZRXN-18663 | oxalate + H+ <=> CO2 + formate | CCO-CYTOSOL | - | PENSP11T00000000650 | -
no name ENZRXN0-804 | formate + GTP + H+ => CO2 + dGTP + H2O | CCO-CYTOSOL | - | - | -
no name RXN0-385 | dGTP + H2O => dGMP + diphosphate + H+ | CCO-CYTOSOL | - | PENSP11T00000006971 | -
no name ENZRXN66-4573 | ATP + dGMP => ADP + dGDP | CCO-CYTOSOL | - | PENSP11T00000001095 | -
no name ENZRXN3O-4119 | ATP + dGDP => ADP + dGTP | CCO-CYTOSOL | - | PENSP11T00000000278 | -
no name ENZRXN0-7734 | dGMP + H2O => 2'-deoxyguanosine + phosphate | CCO-CYTOSOL | - | PENSP11T00000002459 | -
no name ENZRXN-21352 | 2'-deoxyguanosine + UTP <=> dGMP + H+ + UDP | CCO-CYTOSOL | - | - | -
no name ENZRXN-21344 | ATP + 2'-deoxyguanosine => ADP + dGMP + H+ | CCO-CYTOSOL | - | - | -
no name ENZRXN0-805 | ATP + formate + H+ => CO2 + dATP + H2O | CCO-CYTOSOL | - | - | -
formate:NAD+ oxidoreductase | formate + NAD+ => CO2 + NADH | CCO-CYTOSOL | - | PENSP11T00000007206 | -
folylpolyglutamate synthetase | ATP + L-glutamate + tetrahydropteroyl mono-L-glutamate => ADP + phosphate + a tetrahydrofolate | CCO-CYTOSOL | - | PENSP11T00000006092 | -
no name ENZRXN3O-1420 | L-serine + a tetrahydrofolate <=> glycine + a 5,10-methylene-tetrahydrofolate + H2O | CCO-CYTOSOL | - | PENSP11T00000000405 | -
no name ENZRXN-10142 | ATP + glycine + gamma-L-glutamyl-L-cysteine => ADP + glutathione + H+ + phosphate | CCO-CYTOSOL | - | PENSP11T00000004594 | -
no name ENZRXN0-7604 | GS-methylhydroquinone + glutathione => methyl-p-hydroquinone + glutathione disulfide | CCO-CYTOSOL | - | PENSP11T00000006149 or PENSP11T00000006634 | -
no name GLUTATHIONE-REDUCT-NADPH-ENZRXN | NADPH + glutathione disulfide + H+ => 2 glutathione + NADP+ | CCO-CYTOSOL | - | PENSP11T00000004532 | -
no name ENZRXN-17186 | 2 glutathione + L-dehydro-ascorbate => L-ascorbate + glutathione disulfide + H+ | CCO-CYTOSOL | - | PENSP11T00000006149 | -
ascorbic acid peroxidase | 2 L-ascorbate + hydrogen peroxide + 2 H+ => 2 monodehydroascorbate radical + 2 H2O | CCO-CYTOSOL | - | PENSP11T00000001761 | -
no name ENZRXN0-7207 | 2-hydroxyethyldisulfide + 2 glutathione => 2 2-mercaptoethanol + glutathione disulfide | CCO-CYTOSOL | - | PENSP11T00000002517 or PENSP11T00000002790 | -
no name ENZRXN-10021 | 2 glutathione + hydrogen peroxide => glutathione disulfide + 2 H2O | CCO-CYTOSOL | - | PENSP11T00000005884 | -
no name ENZRXN-23137 | glutathione + H2O => L-cysteinyl-glycine + L-glutamate | CCO-CYTOSOL | - | PENSP11T00000004022 and PENSP11T00000000247 | -
no name ENZRXN0-7631 | L-cysteinyl-glycine + H2O => L-cysteine + glycine | CCO-CYTOSOL | - | PENSP11T00000006646 | -
no name ENZRXN-13116 | 2-oxoglutarate + L-cysteine => 3-mercaptopyruvate + L-glutamate | CCO-CYTOSOL | - | PENSP11T00000006582 | -
no name ENZRXN-13124 | 2-oxoglutarate + L-aspartate <=> L-glutamate + oxaloacetate | CCO-CYTOSOL | - | PENSP11T00000003714 or PENSP11T00000006582 | -
L-glutamate:tRNA(Glu) ligase (AMP-forming) | ATP + L-glutamate + transfer RNA => AMP + an L-glutamyl-[tRNAGlu] + diphosphate | CCO-CYTOSOL | - | PENSP11T00000000702 | -
artificial protein synthesis (included for connectivity) | an L-arginyl-[tRNAarg] [CCO-CYTOSOL] + an L-asparaginyl-[tRNAasn] [CCO-CYTOSOL] + an L-asparaginyl-[tRNAasn] [CCO-MIT-LUM] + an L-cysteinyl-[tRNAcys] [CCO-CYTOSOL] + an L-glutaminyl-[tRNAgln] [CCO-CYTOSOL] + an L-glutaminyl-[tRNAgln] [CCO-MIT-LUM] + an L-glutamyl-[tRNAGlu] [CCO-CYTOSOL] + an L-glutamyl-[tRNAGlu] [CCO-MIT-LUM] + a glycyl-[tRNAgly] [CCO-CYTOSOL] + an L-histidyl-[tRNAhis] [CCO-CYTOSOL] + an L-isoleucyl-[tRNAile] [CCO-CYTOSOL] + an L-leucyl-[tRNAleu] [CCO-CYTOSOL] + an L-lysyl-[tRNAlys] [CCO-CYTOSOL] + an L-methionyl-[elongator tRNAmet] [CCO-CYTOSOL] + an L-methionyl-[elongator tRNAmet] [CCO-MIT-LUM] + an L-phenylalanyl-[tRNAphe] [CCO-CYTOSOL] + an L-prolyl-[tRNApro] [CCO-CYTOSOL] + an L-seryl-[tRNAser] [CCO-CYTOSOL] + an L-threonyl-[tRNAthr] [CCO-CYTOSOL] + an L-tryptophanyl-[tRNAtrp] [CCO-CYTOSOL] + an L-tryptophanyl-[tRNAtrp] [CCO-MIT-LUM] + an L-tyrosyl-[tRNAtyr] [CCO-CYTOSOL] + an L-tyrosyl-[tRNAtyr] [CCO-MIT-LUM] + an L-valyl-[tRNAval] [CCO-CYTOSOL] + an L-aspartyl-[tRNAAsn] [CCO-CYTOSOL] + an L-aspartyl-[tRNAAsn] [CCO-MIT-LUM] + an N-formyl-L-methionyl-[initiator tRNAmet] [CCO-MIT-LUM] => ARTPROT CCO-CYTOSOL no name [CCO-CYTOSOL] + 20 transfer RNA [CCO-CYTOSOL] + 10 part of biomass [CCO-CYTOSOL] | several | - | - | -
L-lysine:tRNALys ligase (AMP-forming) | ATP + L-lysine + transfer RNA => AMP + an L-lysyl-[tRNAlys] + diphosphate | CCO-CYTOSOL | - | PENSP11T00000001400 | -
L-tryptophan -tRNA(Trp) ligase (AMP-forming) | ATP + transfer RNA + L-tryptophan => AMP + an L-tryptophanyl-[tRNAtrp] + diphosphate | CCO-CYTOSOL | - | PENSP11T00000001570 | -
L-aspartate:tRNA(Asp) ligase (AMP-forming) | ATP + L-aspartate + transfer RNA => AMP + an L-aspartyl-[tRNAAsn] + diphosphate | CCO-CYTOSOL | - | PENSP11T00000004868 | -
L-threonine:tRNA(Thr) ligase (AMP-forming) | ATP + L-threonine + transfer RNA => AMP + an L-threonyl-[tRNAthr] + diphosphate | CCO-CYTOSOL | - | PENSP11T00000005562 | -
L-leucine:tRNA(Leu) ligase (AMP-forming) | ATP + L-leucine + transfer RNA => AMP + an L-leucyl-[tRNAleu] + diphosphate | CCO-CYTOSOL | - | PENSP11T00000000114 | -
L-histidine:tRNA(His) ligase (AMP-forming) | ATP + L-histidine + transfer RNA => AMP + an L-histidyl-[tRNAhis] + diphosphate | CCO-CYTOSOL | - | PENSP11T00000002319 | -
glycine:tRNA(Gly) ligase (AMP-forming) | ATP + glycine + transfer RNA => AMP + a glycyl-[tRNAgly] + diphosphate | CCO-CYTOSOL | - | PENSP11T00000000724 or PENSP11T00000000863 | -
L-serine:tRNA(Ser) ligase (AMP-forming) | ATP + L-serine + transfer RNA => AMP + an L-seryl-[tRNAser] + diphosphate | CCO-CYTOSOL | - | PENSP11T00000001573 | -
L-valine:tRNAVal ligase (AMP-forming) | ATP + transfer RNA + L-valine => AMP + an L-valyl-[tRNAval] + diphosphate | CCO-CYTOSOL | - | PENSP11T00000006080 | -
L-cysteine:tRNA(Cys) ligase (AMP-forming) | ATP + L-cysteine + transfer RNA => AMP + an L-cysteinyl-[tRNAcys] + diphosphate | CCO-CYTOSOL | - | PENSP11T00000001444 | -
L-arginine:tRNA(Arg) ligase (AMP-forming) | L-arginine + ATP + transfer RNA => AMP + an L-arginyl-[tRNAarg] + diphosphate | CCO-CYTOSOL | - | PENSP11T00000003744 or PENSP11T00000004769 | -
no name ENZRXN66-1608 | an L-arginyl-[tRNAarg] + a protein => a tRNAarg + an N-terminal arginyl-[protein] | CCO-CYTOSOL | - | PENSP11T00000003398 | -
no name ARGS-ENZRXN | L-arginine + a tRNAarg + ATP => AMP + an L-arginyl-[tRNAarg] + diphosphate | CCO-CYTOSOL | - | PENSP11T00000003744 | -
L-asparagine:tRNA(Asn) ligase (AMP-forming) | L-asparagine + ATP + transfer RNA => AMP + an L-asparaginyl-[tRNAasn] + diphosphate | CCO-CYTOSOL | - | PENSP11T00000005920 | -
L-isoleucine:tRNA(Ile) ligase (AMP-forming) | ATP + L-isoleucine + transfer RNA => AMP + an L-isoleucyl-[tRNAile] + diphosphate | CCO-CYTOSOL | - | PENSP11T00000001134 | -
L-proline:tRNA(Pro) ligase (AMP-forming) | ATP + L-proline + transfer RNA => AMP + an L-prolyl-[tRNApro] + diphosphate | CCO-CYTOSOL | - | PENSP11T00000003304 | -
no name GLUTAMATE-1-KINASE-RXN | ATP + L-glutamate <=> ADP + alpha-L-glutamyl phosphate | CCO-CYTOSOL | - | PENSP11T00000005742 | -
gamma-glutamyl phosphate reductase | alpha-L-glutamyl phosphate + NADPH => L-glutamate-5-semialdehyde + NADP+ + phosphate | CCO-CYTOSOL | - | PENSP11T00000005404 | -
no name ENZRXN-1381 | a 2-oxo carboxylate + L-ornithine <=> a standard alpha amino acid + L-glutamate-5-semialdehyde | CCO-CYTOSOL | - | PENSP11T00000005380 | -
no name PYRROLINECARBDEHYDROG-ENZRXN | L-glutamate-5-semialdehyde + NAD+ + H2O => L-glutamate + NADH + 2 H+ | CCO-CYTOSOL | - | PENSP11T00000004687 | -
no name ENZRXN-13519 | L-glutamate + NAD+ + H2O <=> 2-oxoglutarate + ammonium + NADH + H+ | CCO-CYTOSOL | - | PENSP11T00000006534 | -
no name ENZRXN-23370 | 2-oxoglutarate + andilesin C + oxygen => CO2 + anditomin + succinate + H2O | CCO-CYTOSOL | - | PENSP11T00000003015 | -
no name ENZRXN-14911 | hydrogen sulfide + O-succinyl-L-homoserine <=> L-homocysteine + H+ + succinate | CCO-CYTOSOL | - | PENSP11T00000002054 | -
no name ENZRXN66-2502 | L-homocysteine + L-serine => L-cystathionine + H2O | CCO-CYTOSOL | - | PENSP11T00000002858 or PENSP11T00000006057 | -
no name ENZRXN-8804 | L-cystathionine => (2Z)-2-aminobut-2-enoate + L-cysteine + H+ | CCO-CYTOSOL | - | PENSP11T00000002690 | -
no name ENZRXN66-1041 | L-cysteine + oxygen => 3-sulfinoalanine + H+ | CCO-CYTOSOL | - | PENSP11T00000000303 | -
no name ENZRXN66-1810 | 3-sulfinoalanine + H+ => CO2 + hypotaurine | CCO-CYTOSOL | - | PENSP11T00000005285 | -
no name ENZRXN-23145 | L-cysteine + an [L-cysteine desulfurase] => L-alanine + an S-sulfanyl-[L-cysteine desulfurase] | CCO-CYTOSOL | - | PENSP11T00000001505 | -
no name ENZRXN-23060 | ATP + fumiquinazoline F-indoline-2',3'-diol + L-alanine => AMP + fumiquinazoline A + diphosphate + H+ + H2O | CCO-CYTOSOL | - | PENSP11T00000001375 or PENSP11T00000001660 | -
no name ENZRXN-14598 | pyruvate + L-tyrosine <=> L-alanine + 4-hydroxyphenylpyruvate | CCO-CYTOSOL | - | - | -
no name ENZRXN-13592 | 2-oxoglutarate + L-alanine <=> L-glutamate + pyruvate | CCO-CYTOSOL | - | PENSP11T00000004217 | -
no name ENZRXN-14452 | ATP + L-glutamate + isopropylamine => ADP + gamma-glutamyl-isopropylamide + H+ + phosphate | CCO-CYTOSOL | - | PENSP11T00000002342 | -
no name ENZRXN66-18859 | (3R)-3-hydroxy-2-oxo-4 phosphonooxybutanoate + L-glutamate => 2-oxoglutarate + 4-phospho-hydroxy-L-threonine | CCO-CYTOSOL | - | PENSP11T00000003632 | -
no name RXN-14823 | 2-oxoglutarate + (R)-dichlorprop + oxygen => 2,4-dichlorophenol + CO2 + pyruvate + succinate | CCO-CYTOSOL | - | PENSP11T00000002933 | -
no name ENZRXN-15633 | 2,4-dichlorophenol + NADPH + oxygen + H+ => 3,5-dichlorocatechol + NADP+ + H2O | CCO-CYTOSOL | - | PENSP11T00000000892 or PENSP11T00000003940 | -
no name ENZRXN-17263 | H+ + 2 pyruvate => (S)-2-acetolactate + CO2 | CCO-CYTOSOL | - | PENSP11T00000000726 and PENSP11T00000002402 | -
(R)-2,3-dihydroxy-3-methylbutanoate:NADP+ oxidoreductase (isomerizing) | (S)-2-acetolactate + NADPH + H+ => (2R)-2,3-dihydroxy-3-methylbutanoate + NADP+ | CCO-CYTOSOL | - | - | -
no name ENZRXN-23036 | (2R)-2,3-dihydroxy-3-methylbutanoate => 3-methyl-2-oxobutanoate + H2O | CCO-CYTOSOL | - | PENSP11T00000000847 | -
no name ENZRXN0-6250 | 3-methyl-2-oxobutanoate + acetyl-CoA + H2O => (2S)-2-isopropylmalate + CoA + H+ | CCO-CYTOSOL | - | PENSP11T00000000138 | -
3-isopropylmalate dehydratase | (2S)-2-isopropylmalate <=> 2-isopropylmaleate + H2O | CCO-CYTOSOL | - | PENSP11T00000000533 | -
3-isopropylmalate dehydratase | (2R,3S)-3-isopropylmalate <=> 2-isopropylmaleate + H2O | CCO-CYTOSOL | - | PENSP11T00000000533 | -
no name RXN-16060 | (2R)-2,3-dihydroxy-3-methylbutanoate + NAD+ <=> (S)-2-acetolactate + NADH + H+ | CCO-CYTOSOL | - | - | -
no name ACYLPYRUVATE-HYDROLASE-RXN | a 3-acylpyruvate + H2O <=> a carboxylate + H+ + pyruvate | CCO-CYTOSOL | - | PENSP11T00000005962 | -
no name ENZRXN-11906 | a nitrile + 2 H2O <=> ammonium + a carboxylate | CCO-CYTOSOL | - | PENSP11T00000003873 | -
no name ACYL-LYSINE-DEACYLASE-RXN | an N6acyl-L-lysine + H2O <=> a carboxylate + L-lysine | CCO-CYTOSOL | - | PENSP11T00000004824 | -
no name LYSS-ENZRXN | ATP + L-lysine + a tRNAlys => AMP + an L-lysyl-[tRNAlys] + diphosphate | CCO-CYTOSOL | - | PENSP11T00000005333 | -
no name ENZRXN8J2-2535 | 8-amino-7-oxononanoate + L-lysine => (S)-2-amino-6-oxohexanoate + 7,8-diaminopelargonate | CCO-CYTOSOL | - | PENSP11T00000003137 | -
no name ALLYSINE-DEHYDROG-RXN | (S)-2-amino-6-oxohexanoate + NAD+ + H2O <=> L-2-aminoadipate + NADH + 2 H+ | CCO-CYTOSOL | - | - | -
no name ENZRXN3O-943 | ATP + L-2-aminoadipate + NADPH + H+ => (S)-2-amino-6-oxohexanoate + AMP + NADP+ + diphosphate | CCO-CYTOSOL | - | - | -
no name ENZRXN66-6201 | (S)-2-amino-6-oxohexanoate + NAD(P)+ + H2O => L-2-aminoadipate + NAD(P)H + 2 H+ | CCO-CYTOSOL | - | PENSP11T00000003811 | -
no name ENZRXN-14188 | 3 ATP + L-2-aminoadipate + L-cysteine + L-valine + H2O => 3 AMP + N-[(5S)-5-amino-5-carboxypentanoyl]-L-cysteinyl-D-valine + 3 diphosphate + 3 H+ | CCO-CYTOSOL | - | PENSP11T00000000563 | -
amino acid pool (mmol/g) | 0.20897 L-arginine + 0.27327 L-asparagine + 0.04822 L-2-aminoadipate + 0.04019 L-cysteine + 1.3342 L-glutamine + 2.0415 L-glutamate + 0.25719 glycine + 0.22504 L-histidine + 0.10448 L-isoleucine + 0.1286 L-leucine + 0.17682 L-lysine + 1.0449 L-alanine + 0.46616 L-aspartate + 0.04019 L-methionine + 0.04019 L-phenylalanine + 0.41392 L-proline + 0.37775 L-serine + 0.24916 L-threonine + 0.01607 L-tryptophan + 0.04822 L-tyrosine + 0.1286 L-valine => part of biomass | CCO-CYTOSOL | - | - | -
4-methylsterol monooxygenase | 4alpha-methyl-zymosterol + 3 NAD(P)H + 3 oxygen + 2 H+ => 4alpha-carboxy-5alpha-cholesta-8,24-dien-3beta-ol + 3 NAD(P)+ + 4 H2O | CCO-CYTOSOL | - | PENSP11T00000006726 | -
no name ENZRXN-17602 | NAD(P)+ + xylitol <=> aldehydo-D-xylose + NAD(P)H + H+ | CCO-CYTOSOL | - | PENSP11T00000000034 | -
4alpha-formyl-5alpha-cholesta-8,24-dien-3beta-ol 4-hydroxylase | 4alpha-formyl-5alpha-cholesta-8,24-dien-3beta-ol + NAD(P)H + oxygen => 4alpha-carboxy-5alpha-cholesta-8,24-dien-3beta-ol + NAD(P)+ + H2O | CCO-CYTOSOL | - | PENSP11T00000006726 | -
no name ENZRXN-19305 | a 5,6-dihydrouracil47 in tRNA + NAD(P)+ <=> NAD(P)H + H+ + a uracil47 in tRNA | CCO-CYTOSOL | - | PENSP11T00000001326 | -
4alpha-methyl-zymosterol 4-hydroxylase | 4alpha-methyl-zymosterol + NAD(P)H + oxygen + H+ => 4alpha-hydroxymethyl-5alpha-cholesta-8,24-dien-3beta-ol + NAD(P)+ + H2O | CCO-CYTOSOL | - | PENSP11T00000006726 | -
4alpha-hydroxymethyl-5alpha-cholesta-8,24-dien-3beta-ol dehydrogenase | 4alpha-hydroxymethyl-5alpha-cholesta-8,24-dien-3beta-ol + NAD(P)H + oxygen + H+ => 4alpha-formyl-5alpha-cholesta-8,24-dien-3beta-ol + NAD(P)+ + 2 H2O | CCO-CYTOSOL | - | PENSP11T00000006726 | -
no name ENZRXN-21880 | 3-methylbutanol + NAD(P)+ <=> 3-methylbutanal + NAD(P)H + H+ | CCO-CYTOSOL | - | PENSP11T00000006742 | -
4alpha-hydroxymethyl-4beta-methyl-5alpha-cholesta-8,24-dien-3beta-ol dehydrogenase | 4alpha-hydroxymethyl-4beta-methyl-5alpha-cholesta-8,24-dien-3beta-ol + NAD(P)H + oxygen + H+ => 4alpha-formyl-4beta-methyl-5alpha-cholesta-8,24-dien-3beta-ol + NAD(P)+ + 2 H2O | CCO-CYTOSOL | - | PENSP11T00000006726 | -
4alpha-formyl-4beta-methyl-5alpha-cholesta-8,24-dien-3beta-ol 4-hydroxylase | 4alpha-formyl-4beta-methyl-5alpha-cholesta-8,24-dien-3beta-ol + NAD(P)H + oxygen => 4alpha-carboxy-4beta-methyl-5alpha-cholesta-8,24-dien-3beta-ol + NAD(P)+ + H2O | CCO-CYTOSOL | - | PENSP11T00000006726 | -
no name _15-OXOPROSTAGLANDIN-13-REDUCTASE-RXN | (5Z)-(15S)-11-alpha-hydroxy-9,15-dioxoprostanoate + NAD(P)+ <=> 15-dehydro-prostaglandin E2 + NAD(P)H + H+ | CCO-CYTOSOL | - | PENSP11T00000004169 | -
no name ENZRXN-23584 | (+)-pisatin + NAD(P)H + oxygen + H+ => (+)-6a-hydroxymaackiain + formaldehyde + NAD(P)+ + H2O | CCO-CYTOSOL | - | PENSP11T00000000322 or PENSP11T00000001720 | -
no name ENZRXN-19303 | a 5,6-dihydrouracil16 in tRNA + NAD(P)+ <=> NAD(P)H + H+ + a uracil16 in tRNA | CCO-CYTOSOL | - | PENSP11T00000003158 | -
no name _1.14.13.63-RXN | 3-hydroxyphenylacetate + NAD(P)H + oxygen + H+ => homogentisate + NAD(P)+ + H2O | CCO-CYTOSOL | - | PENSP11T00000000054 | -
no name ENZRXN-12569 | homogentisate + oxygen => 4-maleyl-acetoacetate + H+ | CCO-CYTOSOL | - | PENSP11T00000000309 | -
no name ENZRXN-12574 | 4-maleyl-acetoacetate => 4-fumaryl-acetoacetate | CCO-CYTOSOL | - | PENSP11T00000006319 | -
no name ENZRXN-12576 | 4-fumaryl-acetoacetate + H2O => acetoacetate + fumarate + H+ | CCO-CYTOSOL | - | PENSP11T00000002286 | -
no name HYDROXYACID-OXOACID-TRANSHYDROGENASE-RXN | 2-oxoglutarate + (S)-3-hydroxybutanoate <=> acetoacetate + (R)-2-hydroxyglutarate | CCO-CYTOSOL | - | PENSP11T00000002767 | -
no name ENZRXNI-1601 | acetoacetate + succinyl-CoA => acetoacetyl-CoA + succinate | CCO-CYTOSOL | - | PENSP11T00000003245 and (PENSP11T00000003245 or PENSP11T00000000641) | -
no name ENZRXN-23227 | acetoacetyl-CoA + acetyl-CoA + H2O => (S)-3-hydroxy-3-methylglutaryl-CoA + CoA + H+ | CCO-CYTOSOL | - | PENSP11T00000006197 | -
no name ENZRXN66-1024 | (S)-3-hydroxy-3-methylglutaryl-CoA + 2 NADPH + 2 H+ => CoA + (R)-mevalonate + 2 NADP+ | CCO-CYTOSOL | - | PENSP11T00000003041 | -
no name ENZRXN-12487 | ATP + (R)-mevalonate => ADP + (R)-mevalonate 5-phosphate + H+ | CCO-CYTOSOL | - | PENSP11T00000005861 | -
no name ENZRXN-12486 | ATP + (R)-mevalonate 5-phosphate => ADP + (R)-mevalonate diphosphate | CCO-CYTOSOL | - | PENSP11T00000002436 | -
no name ENZRXN-951 | ATP + (R)-mevalonate diphosphate => ADP + CO2 + isopentenyl diphosphate + phosphate | CCO-CYTOSOL | - | PENSP11T00000004915 | -
no name ENZRXN-16604 | isopentenyl diphosphate + (2E,6E)-farnesyl diphosphate => geranylgeranyl diphosphate + diphosphate | CCO-CYTOSOL | - | PENSP11T00000001546 | -
no name ENZRXN-24210 | geranylgeranyl diphosphate => phomopsene + diphosphate | CCO-CYTOSOL | - | unknown gene | -
no name RXN-17086 | phomopsene => methyl phomopsenoate | CCO-CYTOSOL | - | unknown gene | -
no name ENZRXN-17874 | isopentenyl diphosphate + geranylgeranyl diphosphate => geranylfarnesyl diphosphate + diphosphate | CCO-CYTOSOL | - | PENSP11T00000000486 | -
no name ENZRXN-24325 | geranylfarnesyl diphosphate => stellata-2,6,19-triene + diphosphate | CCO-CYTOSOL | - | unknown gene | -
no name ENZRXN-24326 | stellata-2,6,19-triene + NADPH + oxygen + H+ => stellatic alcohol + NADP+ + H2O | CCO-CYTOSOL | - | unknown gene | -
no name ENZRXN-24327 | stellatic alcohol + NADPH + oxygen + H+ => stellatic aldehyde + NADP+ + 2 H2O | CCO-CYTOSOL | - | unknown gene | -
no name ENZRXN-24328 | stellatic aldehyde + NADPH + oxygen => stellatate + NADP+ + H2O | CCO-CYTOSOL | - | unknown gene | -
no name ENZRXN-12494 | geranylgeranyl diphosphate + a [protein]-L-cysteine <=> diphosphate + a [protein]-S-geranylgeranyl-L-cysteine | CCO-CYTOSOL | - | (PENSP11T00000005236 or PENSP11T00000006063) and PENSP11T00000006910 | -
no name ENZRXN-12792 | isopentenyl diphosphate <=> dimethylallyl diphosphate | CCO-CYTOSOL | - | PENSP11T00000003231 | -
no name ENZRXN-23013 | (R)-benzodiazepinedione + dimethylallyl diphosphate => aszonalenin + diphosphate | CCO-CYTOSOL | - | PENSP11T00000000316 | -
no name ENZRXN-17726 | fumigaclavine A + dimethylallyl diphosphate => fumigaclavine C + diphosphate | CCO-CYTOSOL | - | PENSP11T00000000316 | -
no name ENZRXN-6243 | dimethylallyl diphosphate + an adenosine37 in tRNA => N6-dimethylallyladenosine37 in tRNA + diphosphate | CCO-CYTOSOL | - | PENSP11T00000005584 | -
no name ENZRXN-23360 | 6-hydroxy-deoxybrevianamide E + dimethylallyl diphosphate => notoamide S + diphosphate | CCO-CYTOSOL | - | PENSP11T00000000316 | -
no name ENZRXN-12472 | dimethylallyl diphosphate + isopentenyl diphosphate => geranyl diphosphate + diphosphate | CCO-CYTOSOL | - | PENSP11T00000001162 | -
no name ENZRXN-24216 | geranyl diphosphate + H2O <=> geranyl monophosphate + H+ + phosphate | CCO-CYTOSOL | - | PENSP11T00000004861 | -
no name ENZRXN-24208 | isopentenyl diphosphate + geranyl diphosphate => (2E,6E)-farnesyl diphosphate + diphosphate | CCO-CYTOSOL | - | PENSP11T00000001546 | -
no name ENZRXN-23350 | 5,7-dihydroxy-4,6-dimethylphthalide + (2E,6E)-farnesyl diphosphate => farnesyl-5,7-dihydroxy-4,6-dimethylphthalide + diphosphate | CCO-CYTOSOL | - | PENSP11T00000000509 | -
no name ENZRXN-23351 | farnesyl-5,7-dihydroxy-4,6-dimethylphthalide + a reduced electron acceptor + oxygen => an oxidized electron acceptor + epoxyfarnesyl-5,7-dihydroxy-4,6-dimethylphthalide + H2O | CCO-CYTOSOL | - | PENSP11T00000006395 | -
no name HYDROPEROXIDI-ENZRXN | a reduced electron acceptor + hydrogen peroxide <=> an oxidized electron acceptor + 2 H2O | CCO-CYTOSOL | - | PENSP11T00000005017 | -
no name ENZRXN-22105 | an oxidized electron acceptor + (S)-tetrahydropapaverine => dihydropapaverine + a reduced electron acceptor + H+ | CCO-CYTOSOL | - | PENSP11T00000000249 | -
no name ENZRXN-22107 | an oxidized electron acceptor + dihydropapaverine => papaverine + a reduced electron acceptor | CCO-CYTOSOL | - | PENSP11T00000000249 | -
2-naphthoyl-coenzyme A reductase | 2-naphthoyl-CoA + a reduced electron acceptor => an oxidized electron acceptor + 5,6-dihydro-2-naphthoyl-CoA | CCO-CYTOSOL | - | PENSP11T00000002578 | -
no name ENZRXN-23989 | an oxidized electron acceptor + GTP + a 5,10-methylene-tetrahydrofolate + taurine + H2O + a uridine in tRNA <=> a 7,8-dihydrofolate + a reduced electron acceptor + GDP + 2 H+ + phosphate + a 5-taurinomethyluridine in tRNA | CCO-CYTOSOL | - | PENSP11T00000002144 and PENSP11T00000005086 | -
no name ENZRXN-19285 | a carboxy-adenylated + a reduced electron acceptor + an [L-cysteine desulfurase] L-cysteine persulfide => AMP + an oxidized electron acceptor + an [L-cysteine desulfurase]-L-cysteine + H+ + a thiocarboxylated | CCO-CYTOSOL | - | PENSP11T00000001775 | -
Branched-chain acyl-CoA dehydrogenase | 2-methylbutanoyl-CoA + an oxidized electron acceptor <=> (E)-2-methylcrotonoyl-CoA + a reduced electron acceptor | CCO-CYTOSOL | - | PENSP11T00000003777 | -
no name ENZRXN-13085 | 2-methylbutanoyl-CoA + an oxidized electron-transfer flavoprotein + H+ <=> (E)-2-methylcrotonoyl-CoA + a reduced electron-transfer flavoprotein | CCO-CYTOSOL | - | PENSP11T00000003648 | -
Tiglyl-CoA hydratase | (2S,3S)-3-hydroxy-2-methylbutanoyl-CoA <=> (E)-2-methylcrotonoyl-CoA + H2O | CCO-CYTOSOL | - | PENSP11T00000006613 | -
no name ENZRXN66-687 | an oxidized electron-transfer flavoprotein + a long-chain 2,3,4-saturated fatty acyl CoA + H+ <=> a reduced electron-transfer flavoprotein + a long-chain trans-2,3-dehydroacyl-CoA | CCO-CYTOSOL | - | PENSP11T00000004517 | -
no name ENZRXN66-963 | a reduced electron-transfer flavoprotein + a ubiquinone <=> an oxidized electron-transfer flavoprotein + H+ + an ubiquinol | CCO-CYTOSOL | - | PENSP11T00000003518 | -
no name ENZRXN-12263 | an oxidized electron-transfer flavoprotein + isovaleryl-CoA + H+ => 3-methylcrotonyl-CoA + a reduced electron-transfer flavoprotein | CCO-CYTOSOL | - | PENSP11T00000003777 | -
no name ENZRXN-10221 | 3-methylcrotonyl-CoA + ATP + hydrogencarbonate => ADP + H+ + phosphate + 3-methylglutaconyl-CoA | CCO-CYTOSOL | - | (PENSP11T00000001478 or PENSP11T00000000881) and PENSP11T00000004757 | -
no name ENZRXN-23228 | (S)-3-hydroxy-3-methylglutaryl-CoA <=> 3-methylglutaconyl-CoA + H2O | CCO-CYTOSOL | - | PENSP11T00000004019 | -
no name RXN-14264 | FAD + isovaleryl-CoA + H+ <=> 3-methylcrotonyl-CoA + FADH2 | CCO-CYTOSOL | - | PENSP11T00000003777 | -
no name ENZRXN-20455 | an oxidized electron-transfer flavoprotein + H+ + a short-chain 2,3,4-saturated fatty acyl CoA <=> a reduced electron-transfer flavoprotein + a short-chain trans-2,3-dehydroacyl-CoA | CCO-CYTOSOL | - | PENSP11T00000004795 | -
no name ENZRXN-21370 | an oxidized electron-transfer flavoprotein + H+ + myristoyl-CoA => 2-trans-tetradecenoyl-CoA + a reduced electron-transfer flavoprotein | CCO-CYTOSOL | - | PENSP11T00000004517 | -
trans-tetradec-2-enoyl-CoA hydratase | 2-trans-tetradecenoyl-CoA + H2O => (S)-3-hydroxytetradecanoyl-CoA | CCO-CYTOSOL | - | PENSP11T00000001698 or PENSP11T00000006613 | -
no name RXN-12507 | (S)-3-hydroxytetradecanoyl-CoA + NAD+ => 3-oxo-myristoyl-CoA + NADH + H+ | CCO-CYTOSOL | - | PENSP11T00000002783 or PENSP11T00000005265 | -
lauroyl-CoA acetyl-CoA acyltransferase | CoA + 3-oxo-myristoyl-CoA => acetyl-CoA + lauroyl-CoA | CCO-CYTOSOL | - | PENSP11T00000001994 or PENSP11T00000002050 | -
no name ENZRXN-1644 | acetyl-CoA + L-serine => O-acetyl-L-serine + CoA | CCO-CYTOSOL | - | PENSP11T00000006118 | -
no name ENZRXN-21723 | O-acetyl-L-serine + hydrogen sulfide => acetate + L-cysteine + H+ | CCO-CYTOSOL | - | PENSP11T00000000215 or PENSP11T00000002858 | -
no name ENZRXN-23077 | hercynine + L-cysteine + oxygen => S-(hercyn-2-yl)-L-cysteine S-oxide + H2O | CCO-CYTOSOL | - | PENSP11T00000000282 | -
no name CYSS-ENZRXN | ATP + L-cysteine + a tRNAcys => AMP + an L-cysteinyl-[tRNAcys] + diphosphate | CCO-CYTOSOL | - | PENSP11T00000001444 | -
no name ENZRXN-10161 | ATP + L-cysteine + L-glutamate => ADP + gamma-L-glutamyl-L-cysteine + H+ + phosphate | CCO-CYTOSOL | - | PENSP11T00000001264 | -
no name ENZRXN-19393 | ATP + beta-alanine + gamma-L-glutamyl-L-cysteine => ADP + homoglutathione + H+ + phosphate | CCO-CYTOSOL | - | PENSP11T00000004594 or PENSP11T00000005244 | -
sulfhydryl oxidase (Sox) | 2 L-cysteine + oxygen => L-cystine + hydrogen peroxide | CCO-CYTOSOL | - | PENSP11T00000000986 or PENSP11T00000002427 | -
no name ENZRXN-25238 | L-cystine + H2O => ammonium + pyruvate + thiocysteine | CCO-CYTOSOL | - | PENSP11T00000002690 | -
no name ENZRXN-5043 | 2-dehydro-3-deoxy-D-gluconate <=> D-glyceraldehyde + pyruvate | CCO-CYTOSOL | - | - | -
no name ENZRXN-22131 | glycerol + NADP+ <=> D-glyceraldehyde + NADPH + H+ | CCO-CYTOSOL | - | PENSP11T00000002099 | -
NAD-dependent alcohol dehydrogenase | D-glyceraldehyde + NADH => glycerol + NAD+ | CCO-CYTOSOL | - | PENSP11T00000004585 or PENSP11T00000005710 | -
alcohol oxidase | glycerol + oxygen => dihydroxyacetone + hydrogen peroxide | CCO-CYTOSOL | - | PENSP11T00000001183 | -
no name GLYCEROL-2-DEHYDROGENASE-NADP+-RXN | glycerol + NADP+ <=> dihydroxyacetone + NADPH + H+ | CCO-CYTOSOL | - | PENSP11T00000003059 | -
no name ENZRXN-19799 | ATP + dihydroxyacetone => ADP + glycerone phosphate + H+ | CCO-CYTOSOL | - | PENSP11T00000004755 | -
no name ENZRXN-17576 | glycerone phosphate + NADH + H+ => sn-glycerol 3-phosphate + NAD+ | CCO-CYTOSOL | - | - | -
no name ENZRXN3O-4096 | sn-glycerol 3-phosphate + a long-chain acyl-CoA => a 1-acyl-sn-glycerol 3-phosphate + CoA | CCO-CYTOSOL | - | - | -
no name RXN-16066 | a 1-acyl-sn-glycerol 3-phosphate + a long-chain acyl-CoA <=> CoA + a 1,2-diacyl-sn-glycerol 3-phosphate | CCO-CYTOSOL | - | - | -
no name ENZRXN66-7444 | a 1,2-diacyl-sn-glycerol 3-phosphate + H2O => a 1,2-diacyl-sn-glycerol + phosphate | CCO-CYTOSOL | - | PENSP11T00000006692 | -
no name ENZRXN3O-11436 | CTP + a 1,2-diacyl-sn-glycerol => CDP + a 1,2-diacyl-sn-glycerol 3-phosphate + H+ | CCO-CYTOSOL | - | PENSP11T00000000172 | -
2apos-deoxycytidine diphosphate:oxidized-thioredoxin 2apos-oxidoreductase | CDP + a reduced thioredoxin => dCDP + an oxidized thioredoxin + H2O | CCO-CYTOSOL | - | PENSP11T00000004702 | -
NADPH:oxidized-thioredoxin oxidoreductase | NADPH + an oxidized thioredoxin => NADP+ + a reduced thioredoxin | CCO-CYTOSOL | - | unknown gene | -
2apos-deoxyuridine 5apos-diphosphate:oxidized-thioredoxin 2apos-oxidoreductase | a reduced thioredoxin + UDP => dUDP + an oxidized thioredoxin + H2O | CCO-CYTOSOL | - | PENSP11T00000004702 | -
no name ENZRXN66-2246 | ATP + dUDP => ADP + dUTP | CCO-CYTOSOL | - | PENSP11T00000000278 | -
no name ENZRXNQT-5555 | dUTP + H2O => dUMP + diphosphate + H+ | CCO-CYTOSOL | - | PENSP11T00000005568 | -
5,10-methylenetetrahydrofolate:dUMP C-methyltransferase | dUMP + a 5,10-methylene-tetrahydrofolate => 7,8-dihydrofolate monoglutamate + dTMP | CCO-CYTOSOL | - | PENSP11T00000005757 | -
no name ENZRXNQT-6604 | ATP + dTMP => ADP + dTDP | CCO-CYTOSOL | - | PENSP11T00000001860 | -
no name ENZRXN3O-685 | ATP + dTDP => ADP + dTTP | CCO-CYTOSOL | - | PENSP11T00000000278 | -
no name ENZRXN0-6211 | dTTP + H2O <=> diphosphate + H+ + dTMP | CCO-CYTOSOL | - | PENSP11T00000006971 | -
no name THYMIDYLATE-5-PHOSPHATASE-RXN | dTMP + H2O => phosphate + thymidine | CCO-CYTOSOL | - | PENSP11T00000002459 | -
no name ENZRXN66-1640 | a 2'-deoxyribonucleoside 5'-diphosphate + an oxidized thioredoxin + H2O <=> a reduced thioredoxin + a ribonucleoside diphosphate | CCO-CYTOSOL | - | PENSP11T00000006032 | -
no name ENZRXN0-962 | an oxidized thioredoxin + a [protein]-L-methionine + H2O <=> a protein-L-methionine-(S)-S-oxide + a reduced thioredoxin | CCO-CYTOSOL | - | PENSP11T00000005515 | -
ribonucleoside-triphosphate reductase | CTP + a reduced thioredoxin => dCTP + an oxidized thioredoxin + H2O | CCO-CYTOSOL | - | PENSP11T00000006032 | -
no name ENZRXN0-6403 | L-methionine + an oxidized thioredoxin + H2O <=> L-methionine-(R)-S-oxide + a reduced thioredoxin | CCO-CYTOSOL | - | PENSP11T00000004502 | -
no name ENZRXN-13140 | 3'-phosphoadenylyl-sulfate + a reduced thioredoxin => adenosine 3',5'-bisphosphate + an oxidized thioredoxin + 2 H+ + sulfite | CCO-CYTOSOL | - | PENSP11T00000004950 | -
no name ENZRXN0-6576 | adenosine 3',5'-bisphosphate + H2O => AMP + phosphate | CCO-CYTOSOL | - | PENSP11T00000005181 | -
no name ENZRXN-13066 | 2 an oxidized c-type cytochrome + sulfite + H2O => 2 a reduced c-type cytochrome + 2 H+ + sulfate | CCO-CYTOSOL | - | PENSP11T00000002231 or PENSP11T00000005711 | -
no name ENZRXN-21357 | 2 a reduced c-type cytochrome + hydrogen peroxide + 2 H+ => 2 an oxidized c-type cytochrome + 2 H2O | CCO-CYTOSOL | - | PENSP11T00000005121 | -
no name ENZRXN-13733 | 2 an oxidized c-type cytochrome + (R)-lactate => 2 a reduced c-type cytochrome + 2 H+ + pyruvate | CCO-CYTOSOL | - | PENSP11T00000001704 or PENSP11T00000002103 or PENSP11T00000002675 | -
no name ENZRXN-2909 | H+ + pyruvate + a [pyruvate dehydrogenase E2 protein] N6-lipoyl-L-lysine => CO2 + a [pyruvate dehydrogenase E2 protein] N6-S-acetyldihydrolipoyl-L-lysine | CCO-CYTOSOL | - | PENSP11T00000000646 and PENSP11T00000005360 | -
no name ENZRXN-3743 | pyruvate + taurine => L-alanine + sulfoacetaldehyde | CCO-CYTOSOL | - | PENSP11T00000000959 | -
L-alanine:2-oxoglutarate aminotransferase | 2-oxoglutarate + L-alanine <=> L-glutamate + pyruvate | CCO-CYTOSOL | - | PENSP11T00000004217 | -
no name ENZRXN-19875 | ATP + ethylamine + L-glutamate => ADP + gamma-glutamyl-ethylamide + H+ + phosphate | CCO-CYTOSOL | - | PENSP11T00000002613 | -
no name PHEAMINOTRANS-ENZRXN | L-glutamate + 2-oxo-3-phenylpropanoate <=> 2-oxoglutarate + L-phenylalanine | CCO-CYTOSOL | - | PENSP11T00000007076 | -
no name RXN-14300 | 2-oxoglutarate + 4-hydroxybutanoate => (R)-2-hydroxyglutarate + succinate semialdehyde | CCO-CYTOSOL | - | PENSP11T00000002767 | -
no name ENZRXN-12468 | NADP+ + succinate semialdehyde + H2O => NADPH + 2 H+ + succinate | CCO-CYTOSOL | - | PENSP11T00000004216 or PENSP11T00000005541 or PENSP11T00000006031 | -
no name METBALT-ENZRXN | O-succinyl-L-homoserine + H2O <=> 2-oxobutanoate + ammonium + H+ + succinate | CCO-CYTOSOL | - | PENSP11T00000003163 | -
2-aceto-2-hydroxy-butyrate synthase | 2-oxobutanoate + H+ + pyruvate => (S)-2-aceto-2-hydroxybutanoate + CO2 | CCO-CYTOSOL | - | PENSP11T00000000726 and PENSP11T00000002402 | -
no name ACETOOHBUTREDUCTOISOM-ENZRXN | (S)-2-aceto-2-hydroxybutanoate + NADPH + H+ => (R)-2,3-dihydroxy-3-methylpentanoate + NADP+ | CCO-CYTOSOL | - | PENSP11T00000001217 | -
2,3-Dihydroxy-3-methylvalerate dehydratase | (R)-2,3-dihydroxy-3-methylpentanoate => (S)-3-methyl-2-oxopentanoate + H2O | CCO-CYTOSOL | - | - | -
no name ENZRXN-12276 | 2-oxoglutarate + L-isoleucine <=> (S)-3-methyl-2-oxopentanoate + L-glutamate | CCO-CYTOSOL | - | PENSP11T00000000216 | -
L-glutamate:NAD+ oxidoreductase (deaminating) | L-glutamate + NAD+ + H2O => 2-oxoglutarate + ammonia + NADH | CCO-CYTOSOL | - | PENSP11T00000006534 | -
L-leucine 5-hydroxylase | 2-oxoglutarate + L-leucine + oxygen => CO2 + 5-hydroxy-leucine + succinate | CCO-CYTOSOL | - | PENSP11T00000000481 or PENSP11T00000006844 | -
no name ENZRXN-23731 | 2-oxoglutarate + 5-hydroxy-leucine + oxygen => CO2 + 5,5-dihydroxy-leucine + succinate | CCO-CYTOSOL | - | PENSP11T00000000481 or PENSP11T00000006844 | -
no name ENZRXN-22121 | succinyl-CoA + (S)-citramalate <=> (3S)-citramalyl-CoA + succinate | CCO-CYTOSOL | - | PENSP11T00000001343 and (PENSP11T00000002963 or PENSP11T00000004427 or PENSP11T00000001343) | -
no name ENZRXN-14526 | CoA + GTP + succinate <=> GDP + phosphate + succinyl-CoA | CCO-CYTOSOL | - | PENSP11T00000004218 | -
no name ENZRXN-21947 | glutarate + succinyl-CoA => glutaryl-CoA + succinate | CCO-CYTOSOL | - | PENSP11T00000002963 or PENSP11T00000004427 | -
no name _2.8.3.13-RXN | 3-hydroxy-3-methylglutarate + succinyl-CoA <=> (S)-3-hydroxy-3-methylglutaryl-CoA + succinate | CCO-CYTOSOL | - | PENSP11T00000002963 or PENSP11T00000004427 | -
no name ENZRXN-18451 | (S)-3-hydroxy-3-methylglutaryl-CoA => acetoacetate + acetyl-CoA | CCO-CYTOSOL | - | PENSP11T00000005436 | -
no name ACETOACETATE--COA-LIGASE-RXN | acetoacetate + ATP + CoA => acetoacetyl-CoA + AMP + diphosphate | CCO-CYTOSOL | - | PENSP11T00000003276 | -
no name ENZRXN-14480 | acetoacetyl-CoA + NADPH + H+ => (3R)-3-hydroxybutanoyl-CoA + NADP+ | CCO-CYTOSOL | - | PENSP11T00000002783 | -
no name ENZRXN-22164 | 2 acetyl-CoA <=> acetoacetyl-CoA + CoA | CCO-CYTOSOL | - | PENSP11T00000000013 or PENSP11T00000000091 | -
no name _3-HYDROXYBUTYRYL-COA-DEHYDROGENASE-RXN | acetoacetyl-CoA + NADPH + H+ => NADP+ + (S)-3-hydroxybutanoyl-CoA | CCO-CYTOSOL | - | PENSP11T00000002783 | -